# Bacterial secretion system - Pseudomonas xantholysinigenes
KEGG pathway pxn03070
Organism: Pseudomonas xantholysinigenes (Prokaryotes > Bacteria > other Gammaproteobacteria > Pseudomonas)
Genes are placed on KEGG's reference pathway by orthology. The organism may not use every step.
Only part of this genome's gene assignments is listed here.
Class: Environmental Information Processing > Membrane transport

## Genes
* HU772_011765: GspE/PulE family protein [K02454; EC 7.4.2.8]
* gspE (HU772_015075): type II secretion system ATPase GspE [K02454; EC 7.4.2.8]
* tadA (HU772_019480): Flp pilus assembly complex ATPase component TadA [K02454; EC 7.4.2.8]
* tadA (HU772_023840): Flp pilus assembly complex ATPase component TadA [K02454; EC 7.4.2.8]
* gspK (HU772_015095): general secretion pathway protein K [K02460]
* gspK (HU772_019505): general secretion pathway protein K [K02460]
* secA (HU772_004715): preprotein translocase subunit SecA [K03070; EC 7.4.2.8]
* secB (HU772_023110): preprotein translocase subunit SecB [K03071]
* secD (HU772_020475): preprotein translocase subunit SecD [K03072]
* secE (HU772_002405): preprotein translocase subunit SecE [K03073]
* secF (HU772_020470): preprotein translocase subunit SecF [K03074]
* secG (HU772_003490): preprotein translocase subunit SecG [K03075]
* secY (HU772_002570): preprotein translocase subunit SecY [K03076]
* ffh (HU772_019355): signal recognition particle protein [K03106; EC 3.6.5.4]
* ftsY (HU772_023400): fused signal recognition particle receptor [K03110]
* tatB (HU772_019515): sec-independent protein translocase protein TatB [K03117]
* tatB (HU772_022905): sec-independent protein translocase protein TatB [K03117]
* tatC (HU772_019520): sec-independent protein translocase protein TatC [K03118]
* tatC (HU772_022900): sec-independent protein translocase protein TatC [K03118]
* yajC (HU772_020480): preprotein translocase subunit YajC [K03210]
* yidC (HU772_024870): YidC/Oxa1 family membrane protein insertase [K03217]
* HU772_000295: HlyD family type I secretion periplasmic adaptor subunit [K11003]
* HU772_000300: type I secretion system permease/ATPase [K11004]
* tssM (HU772_001350): type VI secretion system protein ImpL [K11891]
* tssJ (HU772_001335): type VI secretion system protein VasD [K11906]
* tssH (HU772_001280): type VI secretion system protein VasG [K11907]
* HU772_001365: protein kinase [K11912; EC 2.7.11.1]
* tagH (HU772_001330): type VI secretion system protein [K11913]
* HU772_001360: protein phosphatase 2C domain-containing protein [K11915; EC 3.1.3.16]
* HU772_000305: TolC family outer membrane protein [K12340]
* HU772_022460: TolC family outer membrane protein [K12340]
